# Carbapenem biosynthesis - Yersinia rochesterensis
KEGG pathway ykr00332
Organism: Yersinia rochesterensis (Prokaryotes > Bacteria > Enterobacteria > Yersinia)
Derived from the reference map by orthology, which does not show that the pathway is active here.
Class: Metabolism > Biosynthesis of other secondary metabolites

Reactions:
  L-Glutamate => L-Glutamyl 5-phosphate. ATP + L-Glutamate <=> ADP + L-Glutamyl 5-phosphate (R00239, EC 2.7.2.11). Catalysed by glutamate 5-kinase: proB (CH54_3616).
  L-Glutamyl 5-phosphate => L-Glutamate 5-semialdehyde. L-Glutamate 5-semialdehyde + Orthophosphate + NADP+ <=> L-Glutamyl 5-phosphate + NADPH + H+ (R03313, EC 1.2.1.41). Catalysed by glutamate-5-semialdehyde dehydrogenase: proA (CH54_3618).
